Organism: Rickettsia felis str. Pedreira. Proteins placed by automatic annotation (unreviewed entries).

Sub-pathway: isocitrate from oxaloacetate
Step 1 of 2: citrate synthase (unknown stereospecificity) (EC 2.3.3.16); citrate (Si)-synthase (EC 2.3.3.1). Genes: gltA (RFEPED_1017, A0A0F3MT78)
  oxaloacetate + acetyl-CoA + H2O = citrate + CoA + H(+) [RHEA:16845]
Step 2 of 2: aconitate hydratase (EC 4.2.1.3); 2-methylisocitrate dehydratase (EC 4.2.1.99). Genes: acnA (RFEPED_1109, A0A0F3MTF4)
  citrate = D-threo-isocitrate [RHEA:10336]
  (2S,3R)-3-hydroxybutane-1,2,3-tricarboxylate = 2-methyl-cis-aconitate + H2O [RHEA:17941]

Sub-pathway: succinate from succinyl-CoA (ligase route)
Step 1 of 1: succinate--CoA ligase (ADP-forming) (EC 6.2.1.5); succinate--CoA ligase (GDP-forming) (EC 6.2.1.4). Genes: scsA (RFEPED_0138, A0A0F3MQ37)
  succinate + ATP + CoA = succinyl-CoA + ADP + phosphate [RHEA:17661]
  GTP + succinate + CoA = succinyl-CoA + GDP + phosphate [RHEA:22120]
Step 1 of 1: succinate--CoA ligase (ADP-forming) (EC 6.2.1.5); succinate--CoA ligase (GDP-forming) (EC 6.2.1.4); malate--CoA ligase (EC 6.2.1.9). Genes: sucC (RFEPED_0137, A0A0F3MPV0)
  succinate + ATP + CoA = succinyl-CoA + ADP + phosphate [RHEA:17661]
  GTP + succinate + CoA = succinyl-CoA + GDP + phosphate [RHEA:22120]
  (S)-malate + ATP + CoA = (S)-malyl-CoA + ADP + phosphate [RHEA:26193]

Sub-pathway: fumarate from succinate (eukaryal route)
Step 1 of 1: succinate dehydrogenase (EC 1.3.5.1). Genes: RFEPED_0513 (A0A0F3MQY1), sdhA (RFEPED_1233, A0A0F3MSX5)
  a quinone + succinate = fumarate + a quinol [RHEA:40523]

Sub-pathway: (S)-malate from fumarate
Step 1 of 1: fumarate hydratase (EC 4.2.1.2). Genes: fumC (RFEPED_0609, A0A0F3MRF9)
  (S)-malate = fumarate + H2O [RHEA:12460]

Not placed at a step:
Other members. Genes: sdhD (RFEPED_1231, A0A0F3MSS3), sdhC (RFEPED_1229, A0A0F3MT38)

Pathway: tricarboxylic acid cycle (carbohydrate metabolism) in Rickettsia felis str. Pedreira.
